# Protein export - Microcystis viridis
KEGG pathway mvz03060
Organism: Microcystis viridis (Prokaryotes > Bacteria > Cyanobacteriota > Microcystis)
Derived from the reference map by orthology, which does not show that the pathway is active here.
Class: Genetic Information Processing > Folding, sorting and degradation

Genes:
* secY (myaer102_29450): preprotein translocase SecY subunit [K03076]
* secE (myaer102_11550): preprotein translocase SecE subunit [K03073]
* secG (myaer102_07660): preprotein translocase SecG subunit [K03075]
* secD (myaer102_40460): protein-export membrane protein SecD [K03072]
* secF (myaer102_40470): protein-export membrane protein SecF [K03074]
* oxaA (myaer102_38970): inner membrane protein OxaA [K03217]
* secA (myaer102_07350): preprotein translocase SecA subunit [K03070; EC 7.4.2.8]
* ffh (myaer102_26340): signal recognition particle protein [K03106; EC 3.6.5.4]
* ftsY (myaer102_39660): cell division protein FtsY [K03110]
* myaer102_12080: putative arsenical pump-driving ATPase [K01551; EC 7.3.2.7, 7.3.-.-]
* get3 (myaer102_12550): ATPase GET3 [K01551; EC 7.3.2.7, 7.3.-.-]
* myaer102_26620: putative TatA protein [K03116]
* myaer102_23660: twin-arginine translocation protein like [K03116]
* tatC (myaer102_08420): Sec-independent protein translocase [K03118]
* myaer102_22320: leader peptidase I [K03100; EC 3.4.21.89]
* myaer102_43320: leader peptidase I [K03100; EC 3.4.21.89]
* myaer102_00710: leader peptidase I [K03100; EC 3.4.21.89]
* lspA (myaer102_35220): lipoprotein signal peptidase [K03101; EC 3.4.23.36]
